Pathway: Lipid and atherosclerosis - Equus przewalskii (Przewalski's horse)
KEGG pathway epz05417
Organism: Equus przewalskii (Przewalski's horse) (Eukaryotes > Animals > Mammals > Perissodactyla)
Genes are placed on KEGG's reference pathway by orthology. The organism may not use every step.
Class: Human Diseases > Cardiovascular disease

Interactions and regulation (reference wiring, genes placed by orthology)
- Key: -> activation, -| inhibition, => induced expression, =| repressed expression, --- binding, -+- dissociation, ..> indirect effect, -/- lost interaction, ... state change.
- [Protein]-N(epsilon)-(carboxymethyl)lysine/[Protein]-N(epsilon)-(carboxyethyl)lysine/[Protein]-pyrraline -> OLR1; AGER
- AGER -> Hydrogen peroxide/Superoxide (indirect effect)
- AGER -> the complex of RAC1/103552260 [RAC1] + NOX1/CYBB + CYBA + NCF1 + NCF2 + NCF4 (indirect effect)
- the complex of RAC1/103552260 [RAC1] + NOX1/CYBB + CYBA + NCF1 + NCF2 + NCF4 -> Hydrogen peroxide/Superoxide
- Hydrogen peroxide/Superoxide -> SRC (indirect effect)
- SRC -> RAC1/103552260 [RAC1]; CDC42; HRAS group (HRAS, KRAS, NRAS, 139085032 [KRAS])
- SRC -> JAK2 (indirect effect)
- JAK2 -> STAT3 (phosphorylation)
- HRAS group -> MAPK3/MAPK1; MAPK12 group (MAPK12, MAPK11, MAPK13, MAPK14)
- MAPK12 group -> NFKB1/RELA (indirect effect)
- NFKB1/RELA =| NOS3; BCL2
- NFKB1/RELA -> SELE; SELP; ICAM1; VCAM1; 103543272 [CCL2]; CXCL8; MMP1/MMP3/MMP9; FAS; IL1B/103545473 [IL1B]/139075665 [IL1B]; IL6; TNF
- MAPK3/MAPK1 -> NFKB1/RELA (indirect effect)
- CDC42 -> MAP2K4/MAP2K7; MAP2K3/MAP2K6
- MAP2K3/MAP2K6 -> MAPK12 group (phosphorylation)
- MAP2K4/MAP2K7 -> MAPK8/MAPK10/MAPK9 (phosphorylation)
- MAPK8/MAPK10/MAPK9 -> FOS/JUN (phosphorylation)
- FOS/JUN => 103543272 [CCL2]; ICAM1; CXCL8
- RAC1/103552260 [RAC1] -> MAP2K4/MAP2K7; MAP2K3/MAP2K6
- OLR1 -> ROCK2
- OLR1 --- ARHGEF1
- OLR1 -> MAPK8/MAPK10/MAPK9; PRKCA; the complex of RAC1/103552260 [RAC1] + NOX1/CYBB + CYBA + NCF1 + NCF2 + NCF4 (indirect effect)
- ARHGEF1 -> MMP1; RHOA
- MMP1 -> RHOA
- RHOA -> ROCK2
- ROCK2 -| NOS3 (phosphorylation)
- PRKCA -> POU2F3/POU2F1/POU2F2 (indirect effect)
- POU2F3/POU2F1/POU2F2 => OLR1; CD40; CD40LG
- POU2F3/POU2F1/POU2F2 =| CYP1A1/CYP2J2
- MAPK8/MAPK10/MAPK9 -| SOD2 (indirect effect)
- PIK3CD group (PIK3CD, PIK3CB, PIK3CA, PIK3R1, PIK3R3, PIK3R2, 103554655 [PIK3CA_B_D]) -> Phosphatidylinositol-3,4,5-trisphosphate
- Phosphatidylinositol-3,4,5-trisphosphate -> AKT1/AKT3/AKT2
- AKT1/AKT3/AKT2 -> BCL2L1; BCL2
- AKT1/AKT3/AKT2 -> NOS3 (phosphorylation)
- AKT1/AKT3/AKT2 -| BAX; BAD (phosphorylation)
- HSPD1 group (HSPD1, HSPA6, HSPA8, HSPA1L, HSPA1B, HSPA2, HSPA4, HSP90AA1, HSP90AB1, HSP90B1, 103540615 [HSPA1_6_8], 103566203 [HSPA1_6_8], 139077479 [HSPA1_6_8]) -> TLR2
- TLR2 -> the complex of MYD88 + TIRAP
- NCF1 -> Hydrogen peroxide/Superoxide (indirect effect)
- LBP/103549242 [LBP] --- CD14
- CD14 -> TLR4
- TLR4 -> the complex of MYD88 + TIRAP; TICAM2
- TICAM2 -> TICAM1
- TICAM1 -> the complex of TRAF3 + MIB1/MIB2
- the complex of TRAF3 + MIB1/MIB2 -> TANK
- TANK -> the complex of TBK1 + IKBKE
- the complex of TBK1 + IKBKE -> IRF7; IRF3 (phosphorylation)
- IRF7 => IFNB1 group (IFNB1, 103544584 [IFNA], 103558747 [IFNA], 103558748 [IFNA], 103558749 [IFNA], 103558750 [IFNA], 103563152 [IFNA], 103563154 [IFNA], 103567855 [IFNA], 139078371 [IFNA], 139078428 [IFNA], 139078534 [IFNA], 139078706 [IFNA], 103563147 [IFNB], 103563150 [IFNB])
- IRF3 => IFNB1 group
- LY96 --- TLR4
- MYD88 -> the complex of IRAK1 + TRAF6 + IRAK4
- TRAF6 -> the complex of MAP3K7 + TAB1 + TAB2
- MAP3K7 -> CHUK/IKBKB/IKBKG; MAP2K3/MAP2K6; MAP2K4/MAP2K7 (phosphorylation)
- CHUK/IKBKB/IKBKG phosphorylates NFKBIA
- NFKB1/RELA => SELE; SELP; ICAM1; VCAM1; 103543272 [CCL2]; CXCL8; MMP1/MMP3/MMP9; FAS; IL1B/103545473 [IL1B]/139075665 [IL1B]; IL6; TNF
- CD36 --- LYN
- LYN -> PTK2; VAV1/VAV3/VAV2
- VAV1/VAV3/VAV2 -> RAC1/103552260 [RAC1]
- RAC1/103552260 [RAC1] -> the complex of NOX1/CYBB + CYBA + NCF1 + NCF2 + NCF4
- the complex of PPARG + RXRA/RXRB/RXRG => CD36; PPARG
- TLR2/TLR4/TLR6 -> the complex of MYD88 + TIRAP
- TLR2/TLR4/TLR6 -> MAPK3/MAPK1 (indirect effect)
- MAPK3/MAPK1 -> RAP1A/RAP1B/139082425 [RAP1A] (indirect effect)
- RAP1A/RAP1B/139082425 [RAP1A] -> RAC1/103552260 [RAC1]
- OLR1 -> the complex of NOX1/CYBB + CYBA + NCF1 + NCF2 + NCF4 (indirect effect)
- CYBA -> Hydrogen peroxide/Superoxide
- Hydrogen peroxide/Superoxide -> NFKB1/RELA (indirect effect)
- NFKB1/RELA => CCL5; 103554512 [CCL3]/103554513 [CCL3]; 103545812 [CXCL1_2_3]/103565789 [CXCL1_2_3]/103565792 [CXCL1_2_3]; IL12A/IL12B; NLRP3; IL18; OLR1
- MYD88 -> the complex of IRAK1 + TRAF6 + IRAK4
- Calcium cation -> CAMK2A group (CAMK2A, CAMK2G, CAMK2D, CAMK2B)
- CAMK2A group -> Hydrogen peroxide (indirect effect)
- TRAF6 -> the complex of MAP3K7 + TAB1 + TAB2
- the complex of MAP3K7 + TAB1 + TAB2 -> CHUK/IKBKB/IKBKG (phosphorylation)
- NFKBIA -+- NFKB1/RELA
- HSPA5 -| ATF6; EIF2AK3; ERN1
- ERN1 -> TRAF2
- TRAF2 -> MAP3K7; MAP3K5; XBP1
- MAP3K5 -> MAPK8/MAPK10/MAPK9 (phosphorylation)
- MAP3K7 -> NFKB1/RELA (indirect effect)
- EIF2AK3 -> EIF2S1
- EIF2S1 -> ATF4
- ATF4 => DDIT3
- DDIT3 => ERO1A
- ERO1A -> ITPR1 (indirect effect)
- NLRP3 --- 103547248 [PYCARD]
- 103547248 [PYCARD] --- CASP1
- CASP1 -> CASP1
- CASP1 -> IL1B/103545473 [IL1B]/139075665 [IL1B]; IL18
- TNFSF10 -> TNFRSF10B/139081867 [TNFRSF10A_B]
- TNFRSF10B/139081867 [TNFRSF10A_B] -> CASP8 (indirect effect)
- CASP8 -> BID; CASP6; CASP3; CASP7
- VLDLR -> PIK3CD group
- Phosphatidylinositol-3,4,5-trisphosphate -> PDPK1; PLCB3 group (PLCB3, PLCB4, PLCB2, PLCB1, PLCG1)
- PLCB3 group -> D-myo-Inositol 1,4,5-trisphosphate
- PDPK1 -> AKT1/AKT3/AKT2
- AKT1/AKT3/AKT2 -| GSK3B (phosphorylation)
- GSK3B -| NFATC1 group (NFATC1, NFATC2, NFATC3, 103563745 [NFATC1]) (phosphorylation)
- Calcium cation --- CALM3 group (CALM3, CALML5, CALML3, CALM1, CALM2, CALML4, CALML6, 139081849 [CALM])
- CALM3 group -> PPP3CB group (PPP3CB, PPP3CA, PPP3CC, PPP3R1, PPP3R2)
- PPP3CB group -> NFATC1 group (dephosphorylation)
- TNF -> TNFRSF1A
- TNFRSF1A -> CASP8 (indirect effect)
- FASLG -> FAS
- FAS -> CASP8 (indirect effect)
- OLR1 -| BCL2 (indirect effect)
- OLR1 => BAX (indirect effect)
- BCL2 -| BAX
- CYCS/103547975 [CYC] -> CASP9
- CYCS/103547975 [CYC] --- APAF1
- CASP9 -> CASP6; CASP3; CASP7

Genes
- PIK3CD (103549076): phosphatidylinositol-4,5-bisphosphate 3-kinase catalytic subunit delta [K00922; EC 2.7.1.153]
- PIK3CB (103550588): phosphatidylinositol 4,5-bisphosphate 3-kinase catalytic subunit beta isoform [K00922; EC 2.7.1.153]
- PIK3CA (103552150): phosphatidylinositol-4,5-bisphosphate 3-kinase catalytic subunit alpha [K00922; EC 2.7.1.153]
- 103554655: phosphatidylinositol 4 [K00922; EC 2.7.1.153]
- PLCG1 (103562208): phospholipase [K01116; EC 3.1.4.11]
- CASP1 (103559838): caspase 1 [K01370; EC 3.4.22.36]
- MMP1 (103552636): matrix metallopeptidase 1 [K01388; EC 3.4.24.7]
- MMP3 (103552637): matrix metallopeptidase 3 [K01394; EC 3.4.24.17]
- MMP9 (103551921): matrix metallopeptidase 9 [K01403; EC 3.4.24.35]
- APAF1 (103550811): apoptotic peptidase activating factor 1 [K02084]
- BAD (103542187): BCL2 associated agonist of cell death [K02158]
- BAX (103553312): BCL2 associated X, apoptosis regulator [K02159]
- BCL2 (103550767): BCL2, apoptosis regulator [K02161]
- CALM3 (103544963): calmodulin-alpha-like [K02183]
- CALML5 (103548885): calmodulin like 5 [K02183]
- CALML3 (103548886): calmodulin like 3 [K02183]
- CALM1 (103549905): calmodulin 1 [K02183]
- CALM2 (103558105): calmodulin 2 [K02183]
- CALML4 (103564053): calmodulin-like protein 4 [K02183]
- CALML6 (103567415): calmodulin like 6 [K02183]
- 139081849: calmodulin-1 [K02183]
- CASP3 (103549132): caspase 3 [K02187; EC 3.4.22.56]
- NFKB1 (103556719): nuclear factor kappa [K02580]
- PIK3R1 (103548220): phosphoinositide-3-kinase regulatory subunit 1 [K02649]
- PIK3R3 (103551868): phosphoinositide-3-kinase regulatory subunit 3 [K02649]
- PIK3R2 (103561550): phosphoinositide-3-kinase regulatory subunit 2 [K02649]
- PRKCA (103542405): protein kinase C alpha type isoform X1 [K02677; EC 2.7.11.13]
- HRAS (103567332): HRas proto-oncogene, GTPase [K02833]
- GSK3B (103547424): glycogen synthase kinase 3 beta [K03083; EC 2.7.11.26]
- TNF (103562469): tumor necrosis factor [K03156]
- TNFRSF1A (103546993): TNF receptor superfamily member 1A [K03158]
- CD40 (103551918): CD40 molecule [K03160]
- CD40LG (103541553): CD40 ligand [K03161]
- TRAF2 (103567822): TNF receptor associated factor 2 [K03173; EC 2.3.2.27]
- TRAF3 (103563515): TNF receptor associated factor 3 [K03174]
- TRAF6 (103560236): TNF receptor associated factor 6 [K03175; EC 2.3.2.27]
- EIF2S1 (103562307): eukaryotic translation initiation factor 2 subunit alpha [K03237]
- 103540615: heat shock 70 kDa protein 1-like [K03283]
- HSPA6 (103540859): heat shock protein family [K03283]
- HSPA8 (103549908): heat shock protein family [K03283]
- HSPA1L (103562493): heat shock protein family [K03283]
- HSPA1B (103563286): heat shock protein family [K03283]
- 103566203: LOW QUALITY PROTEIN: heat shock cognate 71 kDa protein-like [K03283]
- 139077479: heat shock 70 kDa protein 1 [K03283]
- HSPD1 (103563504): heat shock protein family [K04077; EC 5.6.1.7]
- HSP90AA1 (103556444): heat shock protein 90 alpha family class [K04079]
- HSP90AB1 (103564893): heat shock protein 90 alpha family class [K04079]
- PPP3CB (103549452): protein phosphatase 3 catalytic subunit beta [K04348; EC 3.1.3.16]
- PPP3CA (103552390): protein phosphatase 3 catalytic subunit alpha [K04348; EC 3.1.3.16]
- PPP3CC (103552773): protein phosphatase 3 catalytic subunit gamma [K04348; EC 3.1.3.16]
- RAP1A (103547802): RAP1A, member of RAS oncogene family [K04353]
- 139082425: Ras-related protein Rap-1A [K04353]
- MAPK3 (103547261): mitogen-activated protein kinase 3 [K04371; EC 2.7.11.24]
- MAPK1 (103562408): mitogen-activated protein kinase 1 [K04371; EC 2.7.11.24]
- ATF4 (103565289): activating transcription factor 4 [K04374]
- FOS (103548618): Fos proto-oncogene, AP-1 transcription factor subunit [K04379]
- FASLG (103554252): Fas ligand [K04389]
- FAS (103558124): Fas cell surface death receptor [K04390]
- CD14 (103548018): CD14 molecule [K04391]
- 103552260: ras-related C3 botulinum toxin substrate 1-like [K04392]
- RAC1 (103555780): ras-related C3 botulinum toxin substrate 1 isoform X1 [K04392]
- CDC42 (103558482): cell division cycle 42 [K04393]
- CASP6 (103562386): caspase 6 [K04396; EC 3.4.22.59]
- CASP7 (103540204): caspase 7 [K04397; EC 3.4.22.60]
- CASP8 (103565685): caspase 8 [K04398; EC 3.4.22.61]
- CASP9 (103565016): caspase 9 [K04399; EC 3.4.22.62]
- TAB1 (103542619): TGF-beta activated kinase 1 (MAP3K7) binding protein 1 [K04403]
- TAB2 (103548723): TGF-beta activated kinase 1/MAP3K7 binding protein 2 [K04404]
- MAP3K5 (103556363): mitogen-activated protein kinase kinase kinase 5 [K04426; EC 2.7.11.25]
- MAP3K7 (103548805): mitogen-activated protein kinase kinase kinase 7 [K04427; EC 2.7.11.25]
- MAP2K4 (103567795): dual specificity mitogen-activated protein kinase kinase 4-like [K04430; EC 2.7.12.2]
- MAP2K7 (103543808): mitogen-activated protein kinase kinase 7 [K04431; EC 2.7.12.2]
- MAP2K3 (103563092): mitogen-activated protein kinase kinase 3 [K04432; EC 2.7.12.2]
- MAP2K6 (103564566): mitogen-activated protein kinase kinase 6 [K04433; EC 2.7.12.2]
- MAPK8 (103549414): mitogen-activated protein kinase 8 [K04440; EC 2.7.11.24]
- MAPK10 (103553980): mitogen-activated protein kinase 10 [K04440; EC 2.7.11.24]
- MAPK9 (103567629): mitogen-activated protein kinase 9 [K04440; EC 2.7.11.24]
- MAPK12 (103559485): mitogen-activated protein kinase 12 [K04441; EC 2.7.11.24]
- MAPK11 (103559491): mitogen-activated protein kinase 11 [K04441; EC 2.7.11.24]
- MAPK13 (103563198): mitogen-activated protein kinase 13 [K04441; EC 2.7.11.24]
- MAPK14 (103565534): mitogen-activated protein kinase 14 [K04441; EC 2.7.11.24]
- NFATC1 (103540718): nuclear factor of activated T-cells, cytoplasmic 1 isoform X1 [K04446]
- 103563745: nuclear factor of activated T-cells [K04446]
- JAK2 (103554269): Janus kinase 2 [K04447; EC 2.7.10.2]
- JUN (139081876): transcription factor Jun [K04448]
- TP53 (103557703): tumor protein p53 [K04451]
- DDIT3 (103559784): DNA damage inducible transcript 3 [K04452]
- DDIT3 (139073286): DNA damage-inducible transcript 3 [K04452]
- AKT1 (103540249): AKT serine/threonine kinase 1 [K04456; EC 2.7.11.1]
- AKT3 (103555421): AKT serine/threonine kinase 3 [K04456; EC 2.7.11.1]
- AKT2 (103560497): AKT serine/threonine kinase 2 [K04456; EC 2.7.11.1]
- CHUK (103567228): conserved helix-loop-helix ubiquitous kinase [K04467; EC 2.7.11.10]
- RHOA (103553409): ras homolog family member [K04513]
- CAMK2A (103549121): calcium/calmodulin dependent protein kinase II alpha [K04515; EC 2.7.11.17]
- CAMK2G (103549465): calcium/calmodulin dependent protein kinase II gamma [K04515; EC 2.7.11.17]
- CAMK2D (103549616): calcium/calmodulin dependent protein kinase II delta [K04515; EC 2.7.11.17]
- CAMK2B (103554952): calcium/calmodulin dependent protein kinase II beta [K04515; EC 2.7.11.17]
- IL1B (103544835): interleukin 1 beta [K04519]
- 103545473: interleukin-1 beta-like [K04519]
- 139075665: interleukin-1 beta-like [K04519]
- SOD2 (103558454): superoxide dismutase 2 [K04564; EC 1.15.1.1]
- BCL2L1 (103559165): BCL2 like 1 [K04570]
- STAT3 (103550364): signal transducer and activator of transcription 3 [K04692]
- TNFSF10 (103546356): tumor necrosis factor superfamily member 10 [K04721]
- TNFRSF10B (103552761): TNF receptor superfamily member 10b [K04722]
- 139081867: tumor necrosis factor receptor superfamily member 10A-like [K04722]
- BID (103559205): BH3 interacting domain death agonist [K04726]
- MYD88 (103557961): myeloid differentiation primary response 88 [K04729]
- IRAK1 (103545279): interleukin 1 receptor associated kinase 1 [K04730; EC 2.7.11.1]
- IRAK4 (103547487): interleukin 1 receptor associated kinase 4 [K04733; EC 2.7.11.1]
- NFKBIA (103546400): NFKB inhibitor alpha [K04734]
- RELA (103543692): RELA proto-oncogene, NF-kB subunit [K04735]
- ITPR1 (103550297): inositol 1,4,5-trisphosphate receptor type 1 [K04958]
- LBP (103549234): lipopolysaccharide-binding protein-like [K05399]
- 103549242: lipopolysaccharide-binding protein-like [K05399]
- LY96 (103565249): lymphocyte antigen 96 [K05400]
- TIRAP (103549023): TIR domain containing adaptor protein [K05403]
- IL6 (103561141): interleukin 6 [K05405]
- IL12A (103562911): interleukin 12A [K05406]
- 103554512: C-C motif chemokine 3-like 1 [K05408]
- 103554513: C-C motif chemokine 3-like [K05408]
- TICAM2 (103546969): toll like receptor adaptor molecule 2 [K05409]
- TBK1 (103557811): TANK binding kinase 1 [K05410; EC 2.7.11.10]
- IRF3 (103541756): interferon regulatory factor 3 [K05411]
- 103544584: interferon alpha-14-like [K05414]
- 103558747: interferon alpha-2-like [K05414]
- 103558748: interferon alpha-3 [K05414]
- 103558749: interferon alpha-6-like [K05414]
- 103558750: interferon alpha-2 [K05414]
- 103563152: interferon alpha-2-like [K05414]
- 103563154: interferon alpha-2-like [K05414]
- 103567855: interferon alpha-1-like [K05414]
- 139078371: interferon alpha-2-like [K05414]
- 139078428: interferon alpha-2-like [K05414]
- 139078534: interferon alpha-3 [K05414]
- 139078706: interferon alpha-2-like [K05414]
- 103563147: interferon beta-like [K05415]
- IFNB1 (103563148): interferon beta [K05415]
- 103563150: interferon beta-like [K05415]
- IL12B (103547779): interleukin 12B [K05425]
- IL18 (103565880): interleukin 18 [K05482]
- 103545812: growth-regulated protein homolog gamma-like [K05505]
- 103565789: growth-regulated alpha protein-like [K05505]
- 103565792: uncharacterized LOC103565792 [K05505]
- NFE2L2 (103561798): nuclear factor, erythroid 2 like 2 [K05638]
- ABCA1 (103555518): ATP binding cassette subfamily [K05641]
- ABCG1 (103560951): ATP binding cassette subfamily G member 1 [K05679]
- SRC (103560907): SRC proto-oncogene, non-receptor tyrosine kinase [K05704; EC 2.7.10.2]
- PTK2 (103561848): protein tyrosine kinase 2 [K05725; EC 2.7.10.2]
- VAV1 (103540380): vav guanine nucleotide exchange factor 1 [K05730]
- VAV3 (103550104): vav guanine nucleotide exchange factor 3 [K05730]
- VAV2 (103564042): vav guanine nucleotide exchange factor 2 [K05730]
- TICAM1 (103545173): toll like receptor adaptor molecule 1 [K05842]
- LYN (103552502): LYN proto-oncogene, Src family tyrosine kinase [K05854; EC 2.7.10.2]
- PLCB3 (103542193): phospholipase [K05858; EC 3.1.4.11]
- PLCB4 (103559733): phospholipase [K05858; EC 3.1.4.11]
- PLCB2 (103561633): phospholipase [K05858; EC 3.1.4.11]
- PLCB1 (103562440): phospholipase [K05858; EC 3.1.4.11]
- CD36 (103562348): CD36 molecule [K06259]
- PPP3R1 (103548960): protein phosphatase 3 regulatory subunit B, alpha [K06268]
- PPP3R2 (103552460): protein phosphatase 3 regulatory subunit B, beta [K06268]
- PDPK1 (103551639): 3-phosphoinositide dependent protein kinase 1 [K06276; EC 2.7.11.1]
- ICAM1 (103558066): intercellular adhesion molecule 1 [K06490]
- SELE (103554470): selectin E [K06494]
- SELP (103554471): selectin P [K06496]
- VCAM1 (103550058): vascular cell adhesion molecule 1 [K06527]
- IKBKB (103562903): inhibitor of nuclear factor kappa [K07209; EC 2.7.11.10]
- IKBKG (103543979): NF-kappa-B essential modulator-like [K07210]
- IKBKE (103553835): inhibitor of nuclear factor kappa B kinase subunit epsilon [K07211; EC 2.7.11.10]
- CYP1A1 (103552317): cytochrome P450 1A1 [K07408; EC 1.14.14.1]
- CYP2J2 (103564165): cytochrome P450 2J2-like [K07418; EC 1.14.14.1, 1.14.14.73, 1.14.14.74, 1.14.14.75]
- KRAS (103546629): KRAS proto-oncogene, GTPase [K07827]
- 139085032: GTPase KRas [K07827]
- NRAS (103552675): neuroblastoma RAS viral oncogene homolog [K07828]
- RAP1B (103558687): RAP1B, member of RAS oncogene family [K07836]
- NOX1 (103567392): NADPH oxidase 1 [K08008]
- CYBA (139082500): cytochrome b-245, alpha polypeptide [K08009]
- NCF2 (103552012): neutrophil cytosolic factor 2 [K08010]
- NCF1 (103556000): neutrophil cytosolic factor 1 [K08011]
- NCF4 (103559912): neutrophil cytosolic factor 4 [K08012]
- RXRA (103542697): retinoid X receptor alpha [K08524]
- RXRB (103541179): retinoid X receptor beta [K08525]
- RXRG (103547339): retinoid X receptor gamma [K08526]
- PPARG (103554547): peroxisome proliferator activated receptor gamma [K08530]
- 103547975: cytochrome c [K08738]
- CYCS (103561978): cytochrome c [K08738]
- APOA1 (103548778): apolipoprotein A1 [K08757]
- 103545722: apolipoprotein A-IV-like [K08760]
- APOA4 (103548787): apolipoprotein A4 [K08760]
- OLR1 (103560606): oxidized low density lipoprotein receptor 1 [K08763]
- ERN1 (103549771): endoplasmic reticulum to nucleus signaling 1 [K08852; EC 2.7.11.1, 3.1.26.-]
- EIF2AK3 (103549985): eukaryotic translation initiation factor 2 alpha kinase 3 [K08860; EC 2.7.11.1]
- XBP1 (103554117): X-box binding protein 1 [K09027]
- ATF6 (103562010): activating transcription factor 6 [K09054]
- POU2F3 (103546847): POU domain transcription factor, class 2 [K09364]
- POU2F1 (103551554): POU domain transcription factor, class 2 [K09364]
- POU2F2 (103558816): POU domain transcription factor, class 2 [K09364]
- IRF7 (103567336): interferon regulatory factor 7 [K09447]
- HSP90B1 (103562002): heat shock protein 90 beta family member 1 [K09487]
- HSPA4 (103563074): heat shock 70kDa protein 4 [K09489]
- HSPA5 (103552124): heat shock protein family [K09490; EC 5.6.1.10]
- CXCL8 (103566768): C-X-C motif chemokine ligand 8 [K10030]
- TLR2 (103553736): toll like receptor 2 [K10159]
- TLR4 (103562040): toll like receptor 4 [K10160]
- TLR6 (103551263): toll like receptor 6 [K10169]
- MIB1 (103540711): E3 ubiquitin-protein ligase mind-bomb [K10645; EC 2.3.2.27]
- MIB2 (103565084): E3 ubiquitin-protein ligase mind-bomb [K10645; EC 2.3.2.27]
- ERO1A (103567758): endoplasmic reticulum oxidoreductase 1 alpha [K10950; EC 1.8.4.-]
- ARHGEF1 (103563986): rho guanine nucleotide exchange factor 1 isoform X1 [K12330]
- LDLR (103564902): low-density lipoprotein receptor isoform X1 [K12473]
- CCL5 (103554508): C-C motif chemokine ligand 5 [K12499]
- TANK (103558685): TRAF family member-associated NF-kappa-B activator [K12650]
- 103547248: apoptosis-associated speck-like protein containing a CARD [K12799]
- NLRP3 (103565123): NACHT, LRR and PYD domains-containing protein 3-like [K12800]
- NOS3 (103540937): nitric oxide synthase 3 [K13242; EC 1.14.13.39]
- APOB (103564134): apolipoprotein B [K14462]
- 103543272: C-C motif chemokine 2 [K14624]
- NFATC2 (103554877): nuclear factor of activated T-cells 2 [K17332]
- NFATC3 (103549708): nuclear factor of activated T-cells 3 [K17333]
- ROCK2 (103557393): Rho associated coiled-coil containing protein kinase 2 [K17388; EC 2.7.11.39]
- AGER (103566647): advanced glycosylation end-product specific receptor [K19722]
- VLDLR (103567158): very low density lipoprotein receptor [K20053]
- CYBB (103540976): cytochrome b-245 heavy chain [K21421; EC 1.-.-.-]
- HSPA2 (103559578): heat shock protein family [K26598]
